A KEGG organism pathway
Organism: Plasmodium adleri (Eukaryotes > Protists > Alveolates > Apicomplexans)
Projected from a reference pathway through KEGG orthologs, so not all of it need apply to this organism.

Reactions
L-Tyrosine => L-Tyrosyl-tRNA(Tyr). ATP + L-Tyrosine + tRNA(Tyr) <=> AMP + Diphosphate + L-Tyrosyl-tRNA(Tyr) (R02918, EC 6.1.1.1). Catalysed by tyrosyl-tRNA synthetase: PADL01_0807400 (39741295), PADL01_1115600 (39742402).
L-Alanine => L-Alanyl-tRNA. ATP + L-Alanine + tRNA(Ala) <=> AMP + Diphosphate + L-Alanyl-tRNA (R03038, EC 6.1.1.7). Catalysed by alanyl-tRNA synthetase: PADL01_1366600 (39743913).
L-Arginine => L-Arginyl-tRNA(Arg). ATP + L-Arginine + tRNA(Arg) <=> AMP + Diphosphate + L-Arginyl-tRNA(Arg) (R03646, EC 6.1.1.19). Catalysed by arginyl-tRNA synthetase: PADL01_1219100 (39742899).
L-Asparagine => L-Asparaginyl-tRNA(Asn). ATP + L-Asparagine + tRNA(Asn) <=> AMP + Diphosphate + L-Asparaginyl-tRNA(Asn) (R03648, EC 6.1.1.22). Catalysed by asparaginyl-tRNA synthetase: PADL01_0210600 (39739781), PADL01_0508400 (39740400).
L-Cysteine => L-Cysteinyl-tRNA(Cys). ATP + L-Cysteine + tRNA(Cys) <=> AMP + Diphosphate + L-Cysteinyl-tRNA(Cys) (R03650, EC 6.1.1.16). Catalysed by cysteinyl-tRNA synthetase: PADL01_1013600 (39742015).
L-Glutamine => Glutaminyl-tRNA. ATP + L-Glutamine + tRNA(Gln) <=> AMP + Diphosphate + Glutaminyl-tRNA (R03652, EC 6.1.1.18). Catalysed by glutaminyl-tRNA synthetase: PADL01_1330700 (39743553).
Glycine => Glycyl-tRNA(Gly). ATP + Glycine + tRNA(Gly) <=> AMP + Diphosphate + Glycyl-tRNA(Gly) (R03654, EC 6.1.1.14). Catalysed by glycyl-tRNA synthetase: PADL01_1420100 (39744142).
L-Histidine => L-Histidyl-tRNA(His). ATP + L-Histidine + tRNA(His) <=> AMP + Diphosphate + L-Histidyl-tRNA(His) (R03655, EC 6.1.1.21). Catalysed by histidyl-tRNA synthetase: PADL01_0933200 (39741860), PADL01_1445100 (39744388).
L-Isoleucine => L-Isoleucyl-tRNA(Ile). ATP + L-Isoleucine + tRNA(Ile) <=> AMP + Diphosphate + L-Isoleucyl-tRNA(Ile) (R03656, EC 6.1.1.5). Catalysed by isoleucyl-tRNA synthetase: PADL01_1331900 (39743565).
L-Leucine => L-Leucyl-tRNA. ATP + L-Leucine + tRNA(Leu) <=> AMP + Diphosphate + L-Leucyl-tRNA (R03657, EC 6.1.1.4). Catalysed by leucyl-tRNA synthetase: PADL01_0620900 (39740843), PADL01_0827400 (39741495).
L-Lysine => L-Lysyl-tRNA. ATP + L-Lysine + tRNA(Lys) <=> AMP + Diphosphate + L-Lysyl-tRNA (R03658, EC 6.1.1.6). Catalysed by lysyl-tRNA synthetase, class II: PADL01_1349200 (39743738), PADL01_1416500 (39744106).
L-Methionine => L-Methionyl-tRNA. ATP + L-Methionine + tRNA(Met) <=> AMP + Diphosphate + L-Methionyl-tRNA (R03659, EC 6.1.1.10). Catalysed by methionyl-tRNA synthetase: PADL01_1003500 (39741914), PADL01_1033300 (39742211).
L-Methionyl-tRNA + 10-Formyltetrahydrofolate <=> Tetrahydrofolate + N-Formylmethionyl-tRNA (R03940, EC 2.1.2.9). Catalysed by methionyl-tRNA formyltransferase: PADL01_1312100 (39743368).
L-Phenylalanine => L-Phenylalanyl-tRNA(Phe). ATP + L-Phenylalanine + tRNA(Phe) <=> AMP + Diphosphate + L-Phenylalanyl-tRNA(Phe) (R03660, EC 6.1.1.20). Catalysed by phenylalanyl-tRNA synthetase alpha chain: PADL01_0107300 (39739619), PADL01_0601800 (39740653), PADL01_1232700 (39743035); phenylalanyl-tRNA synthetase beta chain: PADL01_1102200 (39742268).
L-Proline => L-Prolyl-tRNA(Pro). ATP + L-Proline + tRNA(Pro) <=> AMP + Diphosphate + L-Prolyl-tRNA(Pro) (R03661, EC 6.1.1.15). Catalysed by prolyl-tRNA synthetase: PADL01_0924300 (39741773), PADL01_1214300 (39742851).
L-Serine => L-Seryl-tRNA(Ser). ATP + L-Serine + tRNA(Ser) <=> AMP + Diphosphate + L-Seryl-tRNA(Ser) (R03662, EC 6.1.1.11). Catalysed by seryl-tRNA synthetase: PADL01_0715700 (39741084), PADL01_1216500 (39742873).
L-Threonine => L-Threonyl-tRNA(Thr). ATP + L-Threonine + tRNA(Thr) <=> AMP + Diphosphate + L-Threonyl-tRNA(Thr) (R03663, EC 6.1.1.3). Catalysed by threonyl-tRNA synthetase: PADL01_1124300 (39742488).
L-Tryptophan => L-Tryptophanyl-tRNA(Trp). ATP + L-Tryptophan + tRNA(Trp) <=> AMP + Diphosphate + L-Tryptophanyl-tRNA(Trp) (R03664, EC 6.1.1.2). Catalysed by tryptophanyl-tRNA synthetase: PADL01_1251900 (39743228), PADL01_1336000 (39743606).
L-Valine => L-Valyl-tRNA(Val). ATP + L-Valine + tRNA(Val) <=> AMP + Diphosphate + L-Valyl-tRNA(Val) (R03665, EC 6.1.1.9). Catalysed by valyl-tRNA synthetase: PADL01_0310000 (39739959), PADL01_1461900 (39744556).
L-Aspartate => L-Aspartyl-tRNA(Asp). tRNA(Asp) + L-Aspartate + ATP <=> L-Aspartyl-tRNA(Asp) + Diphosphate + AMP (R05577, EC 6.1.1.12). Catalysed by aspartyl-tRNA synthetase: PADL01_0513300 (39740448); aspartyl-tRNA synthetase: PADL01_0100500 (39739551).
L-Glutamate => L-Glutamyl-tRNA(Glu). tRNA(Glu) + L-Glutamate + ATP <=> L-Glutamyl-tRNA(Glu) + Diphosphate + AMP (R05578, EC 6.1.1.17). Catalysed by glutamyl-tRNA synthetase: PADL01_1348300 (39743729), PADL01_1356200 (39743808).
L-Serine => L-Seryl-tRNA(Sec). ATP + L-Serine + tRNA(Sec) <=> AMP + Diphosphate + L-Seryl-tRNA(Sec) (R08218, EC 6.1.1.11). Catalysed by seryl-tRNA synthetase: PADL01_0715700, PADL01_1216500.
O-Phosphoseryl-tRNA(Sec) => L-Selenocysteinyl-tRNA(Sec). O-Phosphoseryl-tRNA(Sec) + Selenophosphoric acid + H2O <=> L-Selenocysteinyl-tRNA(Sec) + 2 Orthophosphate (R08224, EC 2.9.1.2). Catalysed by O-phospho-L-seryl-tRNASec:L-selenocysteinyl-tRNA synthase: PADL01_1205500 (39742763).

Name of this pathway: Aminoacyl-tRNA biosynthesis - Plasmodium adleri
KEGG pathway plag00970
Class: Genetic Information Processing > Translation
